L-histidine biosynthesis in Virgibacillus salinus

Class: Amino-acid biosynthesis. Proteins placed by automatic annotation (unreviewed entries).

Sub-pathway: L-histidine from 5-phospho-alpha-D-ribose 1-diphosphate
Step 1 of 9: ATP phosphoribosyltransferase (EC 2.4.2.17). Genes: hisG (SAMN05216231_3422, A0A1H1FUH3)
  1-(5-phospho-beta-D-ribosyl)-ATP + diphosphate = 5-phospho-alpha-D-ribose 1-diphosphate + ATP [RHEA:18473]
Step 3 of 9: phosphoribosyl-AMP cyclohydrolase (EC 3.5.4.19); phosphoribosyl-ATP diphosphatase (EC 3.6.1.31). Genes: hisI (SAMN05216231_3416, A0A1H1FUE8)
  1-(5-phospho-beta-D-ribosyl)-5'-AMP + H2O = 1-(5-phospho-beta-D-ribosyl)-5-[(5-phospho-beta-D-ribosylamino)methylideneamino]imidazole-4-carboxamide [RHEA:20049]
  1-(5-phospho-beta-D-ribosyl)-ATP + H2O = 1-(5-phospho-beta-D-ribosyl)-5'-AMP + diphosphate + H(+) [RHEA:22828]
Step 4 of 9: 1-(5-phosphoribosyl)-5-[(5-phosphoribosylamino)methylideneamino]imidazole-4-carboxamide isomerase (EC 5.3.1.16). Genes: hisA (SAMN05216231_3418, A0A1H1FTY2)
  1-(5-phospho-beta-D-ribosyl)-5-[(5-phospho-beta-D-ribosylamino)methylideneamino]imidazole-4-carboxamide = 5-[(5-phospho-1-deoxy-D-ribulos-1-ylimino)methylamino]-1-(5-phospho-beta-D-ribosyl)imidazole-4-carboxamide [RHEA:15469]
Step 5 of 9: imidazole glycerol-phosphate synthase (EC 4.3.2.10). Genes: hisF (SAMN05216231_3417, A0A1H1FUF7)
  5-[(5-phospho-1-deoxy-D-ribulos-1-ylimino)methylamino]-1-(5-phospho-beta-D-ribosyl)imidazole-4-carboxamide + L-glutamine = D-erythro-1-(imidazol-4-yl)glycerol 3-phosphate + 5-amino-1-(5-phospho-beta-D-ribosyl)imidazole-4-carboxamide + L-glutamate + H(+) [RHEA:24793]
Step 5 of 9: imidazole glycerol-phosphate synthase (EC 4.3.2.10); glutaminase (EC 3.5.1.2). Genes: hisH (SAMN05216231_3419, A0A1H1FTU5)
  5-[(5-phospho-1-deoxy-D-ribulos-1-ylimino)methylamino]-1-(5-phospho-beta-D-ribosyl)imidazole-4-carboxamide + L-glutamine = D-erythro-1-(imidazol-4-yl)glycerol 3-phosphate + 5-amino-1-(5-phospho-beta-D-ribosyl)imidazole-4-carboxamide + L-glutamate + H(+) [RHEA:24793]
  L-glutamine + H2O = L-glutamate + NH4(+) [RHEA:15889]
Step 6 of 9: imidazoleglycerol-phosphate dehydratase (EC 4.2.1.19). Genes: hisB (SAMN05216231_3420, A0A1H1FTX1)
  D-erythro-1-(imidazol-4-yl)glycerol 3-phosphate = 3-(imidazol-4-yl)-2-oxopropyl phosphate + H2O [RHEA:11040]
Step 7 of 9: histidinol-phosphate transaminase (EC 2.6.1.9). Genes: hisC (SAMN05216231_1876, A0A1H1BRN3), hisC (SAMN05216231_3415, A0A1H1FUK4)
  L-histidinol phosphate + 2-oxoglutarate = 3-(imidazol-4-yl)-2-oxopropyl phosphate + L-glutamate [RHEA:23744]
Step 8 of 9: histidinol-phosphatase (EC 3.1.3.15). Genes: SAMN05216231_3424 (A0A1H1FUT1)
  L-histidinol phosphate + H2O = L-histidinol + phosphate [RHEA:14465]
Step 9 of 9: histidinol dehydrogenase (EC 1.1.1.23). Genes: hisD (SAMN05216231_3421, A0A1H1FTZ7)
  L-histidinol + 2 NAD(+) + H2O = L-histidine + 2 NADH + 3 H(+) [RHEA:20641]

Not placed at a step:
Other members. Genes: hisZ (SAMN05216231_3423, A0A1H1FVL3)
